methylquercetin biosynthesis

Organism: Medicago truncatula
Source: MtruncatulaCyc table of 20230103 (computationally predicted pathway/genome database)

Reaction steps:
1. S-adenosyl-L-methionine + quercetin => H+ + isorhamnetin + S-adenosyl-L-homocysteine (EC 2.1.1.42; RXN-8262)
   enzyme: quercetin 3'-O-methyltransferase, encoded by MtrunA17_Chr1g0170941, MtrunA17_Chr6g0487981, MtrunA17_Chr8g0344401, MtrunA17_Chr8g0389361
2. S-adenosyl-L-methionine + quercetin => H+ + S-adenosyl-L-homocysteine + 3-O-methylquercetin (EC 2.1.1.76; QUERCETIN-3-O-METHYLTRANSFERASE-RXN)
   enzyme: quercetin 3-O-methyltransferase, encoded by MtrunA17_Chr1g0170941

Genes (4): MtrunA17_Chr1g0170941, MtrunA17_Chr6g0487981, MtrunA17_Chr8g0344401, MtrunA17_Chr8g0389361

Identifier: PWY-6064
Pathway class: Flavonol Biosynthesis
Linked pathways: quercetin -> flavonol biosynthesis
Evidence in the reference record: experimental
References: PMID 3994393, 3994394

Summary (from the reference record of this pathway):
Flavonoids constitute an important group of plant secondary metabolite. Over 10,000 flavonoids have been described in the literature [PMID 17587669]. Flavonoids are known for their diverse bioactivities such as antioxidants, plant defense agent, anticancer agent etc. The structural diversity of flavonoids is attributed to acylation, glycosylation and methylation of their hydroxyl groups. O-Methylation of flavonoids results in a reduction of their reactivity and an increase in antimicrobial activity, whereas glycosylation increases their solubility and stability [PMID 18817819]. O-Methylation of flavonoids is catalyzed by O-methyltransferases (OMTs). They transfer the methyl group from S-adenosyl-l-methionine to specific hydroxyl groups of flavonoids. Plant OMTs are highly regioselective, i. e. they transfer the methyl group to a specific hydroxyl group in flavonoid [PMID 18817819].
